RNA processing > RNA modification > thiolation > CTU1-URM1 pathway > sulfur carrier protein (URM1)
Coffea canephora, MapMan bin assignment (PLAZA 5.0)

Identifier: 16.5.5.1.2
Parent bin: RNA processing > RNA modification > thiolation > CTU1-URM1 pathway

Genes assigned to this bin (1):
- Cc02_g37090
